Valine, leucine and isoleucine biosynthesis - Pseudomyrmex gracilis (graceful twig ant)
KEGG pathway pgc00290
Organism: Pseudomyrmex gracilis (graceful twig ant) (Eukaryotes > Animals > Insects > Hymenoptera)
Derived from the reference map by orthology, which does not show that the pathway is active here.
Class: Metabolism > Amino acid metabolism

[Reactions]
3-Methyl-2-oxobutanoic acid => L-Valine. L-Valine + 2-Oxoglutarate <=> 3-Methyl-2-oxobutanoic acid + L-Glutamate (R01214, EC 2.6.1.42). Catalysed by branched-chain amino acid aminotransferase: Bcat (109853236).
(S)-3-Methyl-2-oxopentanoic acid => L-Isoleucine. L-Isoleucine + 2-Oxoglutarate <=> (S)-3-Methyl-2-oxopentanoic acid + L-Glutamate (R02199, EC 2.6.1.42). Catalysed by branched-chain amino acid aminotransferase: Bcat.
L-Leucine <=> 4-Methyl-2-oxopentanoate. L-Leucine + 2-Oxoglutarate <=> 4-Methyl-2-oxopentanoate + L-Glutamate (R01090, EC 2.6.1.42). Catalysed by branched-chain amino acid aminotransferase: Bcat.
